Organism: Homo sapiens

Components:
- CXCL14 (C-X-C motif chemokine 14, UniProt O95715)
- TRPM3 (Transient receptor potential cation channel subfamily M member 3, UniProt Q9HCF6)

hu.MAP: huMAP3_12095.1
Evidence: machine learning method evidence used in automatic assertion (ECO:0008004)

Complex: Predicted complex CXCL14-TRPM3
Complex Portal accession: CPX-18964